Pathway: Galactose metabolism - Halomonas alkalicola
KEGG pathway halw00052
Organism: Halomonas alkalicola (Prokaryotes > Bacteria > other Gammaproteobacteria > Halomonas)
Derived from the reference map by orthology, which does not show that the pathway is active here.
Only part of this genome's gene assignments is listed here.
Class: Metabolism > Carbohydrate metabolism

Reactions
  D-Tagatose 6-phosphate <=> D-Tagatose 1,6-bisphosphate. D-Tagatose 6-phosphate + ATP <=> D-Tagatose 1,6-bisphosphate + ADP (R03236, EC 2.7.1.11). Catalysed by ATP-dependent phosphofructokinase / diphosphate-dependent phosphofructokinase: B6N23_16400.
  alpha-D-Glucose <=> alpha-D-Glucose 6-phosphate. ATP + alpha-D-Glucose <=> ADP + alpha-D-Glucose 6-phosphate (R01786, EC 2.7.1.2). Catalysed by glucokinase: glk (B6N23_14025).
  Sucrose => D-Glucose + D-Fructose. Sucrose + H2O <=> D-Fructose + D-Glucose (R00801, EC 3.2.1.20). Catalysed by alpha-glucosidase: B6N23_13890.
  D-Glucose 1-phosphate <=> UDP-glucose. UTP + D-Glucose 1-phosphate <=> Diphosphate + UDP-glucose (R00289, EC 2.7.7.9). Catalysed by UTP--glucose-1-phosphate uridylyltransferase: galU (B6N23_00820).
  D-Glucose 1-phosphate <=> alpha-D-Glucose 6-phosphate (R00959, EC 5.4.2.2). Catalysed by phosphomannomutase / phosphoglucomutase: B6N23_12085.
